Biosynthesis of various plant secondary metabolites - Ferroglobus placidus
KEGG pathway fpl00999
Organism: Ferroglobus placidus (Prokaryotes > Archaea > Methanobacteriota > Ferroglobus)
Derived from the reference map by orthology, which does not show that the pathway is active here.
Class: Metabolism > Biosynthesis of other secondary metabolites

## Reactions
- L-Methionine => S-Adenosyl-L-methionine. Orthophosphate + Diphosphate + S-Adenosyl-L-methionine <=> ATP + L-Methionine + H2O (R00177, EC 2.5.1.6). Catalysed by S-adenosylmethionine synthetase: Ferp_1054.
- 3-Dehydroshikimate => 3,5-Dehydroshikimate. 3-Dehydroshikimate + NADP+ <=> 3,5-Dehydroshikimate + NADPH + H+ (R12885, EC 1.1.1.25). Catalysed by shikimate dehydrogenase: Ferp_0898.
